Purine salvage in Yimella cx-51

Genome GCF_017654605.1 (Actinomycetota); 4 of 5 orthologous groups present.

- XapA, Purine nucleoside phosphorylase (COG0005; EC 2.4.2.1): J5M86_RS02995 (WP_188059583.1, 277 aa), J5M86_RS03975 (WP_188061537.1, 278 aa)
- Apt, Adenine/guanine phosphoribosyltransferases (COG0503; EC 2.4.2.7): J5M86_RS08125 (WP_188061101.1, 173 aa)
- HptA, Hypoxanthine-guanine phosphoribosyltransferase (COG0634; EC 2.4.2.8): J5M86_RS02060 (WP_188059733.1, 183 aa)
- Hpt1, Hypoxanthine phosphoribosyltransferase (COG2236; EC  2.4.2.8;EC 2.4.2.22): J5M86_RS03330 (WP_188061654.1, 159 aa)
Not found in this genome: DeoD (COG0813)
